MapMan bin: Protein homeostasis > ubiquitin-proteasome system > N-degron pathways > Pro/N-degron pathway
Species: Tripterygium wilfordii
Database: MapMan bin assignment (PLAZA 5.0)
Identifier: 19.2.1.3
Parent bin: Protein homeostasis > ubiquitin-proteasome system > N-degron pathways
Child terms with annotated genes: Protein homeostasis > ubiquitin-proteasome system > N-degron pathways > Pro/N-degron pathway > GID ubiquitination complex (24)

Protein homeostasis > ubiquitin-proteasome system > N-degron pathways > Pro/N-degron pathway > GID ubiquitination complex (24):
TWI12G0231, TWI12G0775, TWI14G0856, TWI23G0089, TWI34G1345, TWI38G0522, TWI38G1717, TWI38G1793, TWI39G0345, TWI39G0400, TWI53G0127, TWI56G1131, TWI59G0554, TWI59G0593, TWI59G1118, TWI60G0570, TWI60G1569, TWI63G0514, TWI63G1607, TWI74G0393, TWI74G0699, TWI77G0833, TWI81G0166, TWI81G0175
